MapMan bin: Carbohydrate metabolism > nucleotide sugar biosynthesis > UDP-D-glucuronic acid biosynthesis > UDP-D-glucose 6-dehydrogenase
Species: Selaginella moellendorffii
Database: MapMan bin assignment (PLAZA 5.0)
Identifier: 3.13.3.1
Parent bin: Carbohydrate metabolism > nucleotide sugar biosynthesis > UDP-D-glucuronic acid biosynthesis

Genes assigned to this bin (1):
- SMO351G0079
